Pathway: mRNA surveillance pathway - Halopiger xanaduensis
KEGG pathway hxa03015
Organism: Halopiger xanaduensis (Prokaryotes > Archaea > Methanobacteriota > Halopiger)
The steps and any description are KEGG's general ones. This genome's genes are matched to them by orthology.
Class: Genetic Information Processing > Translation

[Genes]
  Halxa_2003: Peptide chain release factor subunit 1 [K03265]
  Halxa_2172: eRF1 domain 2 protein [K03265]
  Halxa_2440: Pelota-like protein [K06965]
